cyanide detoxification I

Organism: Carica papaya
Source: PapayaCyc enzyme list, placed on PMN pathways by enzyme name (computationally predicted pathway/genome database)

Reactions in order:
1. L-cysteine + hydrogen cyanide => hydrogen sulfide + 3-cyano-L-alanine + H+ (EC 4.4.1.9; L-3-CYANOALANINE-SYNTHASE-RXN)
   enzyme: beta-cyanoalanine synthase, encoded by EVM.TU.SUPERCONTIG_11.22, EVM.TU.SUPERCONTIG_117.60
2. H+ + 2 H2O + 3-cyano-L-alanine => ammonium + L-aspartate (EC 3.5.5.4; 3.5.5.4-RXN)
   enzyme: beta-cyano-L-alanine nitrilase, encoded by EVM.TU.SUPERCONTIG_104.84, EVM.TU.SUPERCONTIG_195.34
3. H+ + H2O + 3-cyano-L-alanine <=> L-asparagine (EC 4.2.1.65; 3-CYANOALANINE-HYDRATASE-RXN)
   enzyme: beta-cyano-L-alanine hydratase, encoded by EVM.TU.SUPERCONTIG_104.84, EVM.TU.SUPERCONTIG_195.34
   follows step 1

Genes (4): EVM.TU.SUPERCONTIG_11.22, EVM.TU.SUPERCONTIG_117.60, EVM.TU.SUPERCONTIG_104.84, EVM.TU.SUPERCONTIG_195.34

Identifier: ASPSYNII-PWY
Synonyms: asparagine biosynthesis II; β-cyanoalanine biosynthesis; cyanide detoxification
Pathway class: Degradation/Utilization/Assimilation - Other; L-asparagine Biosynthesis; Cyanide Detoxification
Linked pathways: hydrogen cyanide -> cyanide degradation
Evidence in the reference record: computational, curator inference
References: PMID 16786295, 11060302, 10889265

Summary (from the reference record of this pathway):
Since the early 1960s, studies have shown that C-14 labelled hydrocyanic acid can be incorporated to asparagine in the seedlings of an array of plants, including sorghum, barley, pea, flax, and soybean [PMID 4798760]. Enzymes that catalyze the two sequential reactions, β-cyanoalanine synthase and β-cyanoalanine hydrolase have been isolated and their enzyme activities have been confirmed in Arabidopsis and other higher plants[PMID 4627358, 11060302, 1055433, 10845460, 10889265]. However the significance of this pathway in asparagine biosynthesis is still not clear. It is argued that it may only serve a role in cyanide detoxification[PMID 4627358, 11060302]. Cyanide is toxic to all living cells. It is a by-product of ethylene biosynthesis in plants (see ethylene biosynthesis I (plants)) and is detoxified to β-cyanoalanine, a non-protein amino acid. β-cyanoalanine is wide-spread in higher plants and is neurotoxic to many animals. It can serve as a plant defense molecule against predators. In many plants, β-cyanoalanine can be further metabolized to asparagine and aspartate[PMID 11060302]. In addition to be a byproduct of ethylene biosynthesis, cyanide is also released from cyanogenic plants, as a defense mechanism (see linamarin degradation).
